Organism: Desulfotomaculum nigrificans CO-1-SRB. Proteins placed by automatic annotation (unreviewed entries).

Sub-pathway: L-histidine from 5-phospho-alpha-D-ribose 1-diphosphate
Step 1 of 9: ATP phosphoribosyltransferase (EC 2.4.2.17). Genes: hisG (Desca_1748, F6B7V8)
  1-(5-phospho-beta-D-ribosyl)-ATP + diphosphate = 5-phospho-alpha-D-ribose 1-diphosphate + ATP [RHEA:18473]
Step 3 of 9: phosphoribosyl-AMP cyclohydrolase (EC 3.5.4.19); phosphoribosyl-ATP diphosphatase (EC 3.6.1.31). Genes: hisI (Desca_1739, F6B7V0)
  1-(5-phospho-beta-D-ribosyl)-5'-AMP + H2O = 1-(5-phospho-beta-D-ribosyl)-5-[(5-phospho-beta-D-ribosylamino)methylideneamino]imidazole-4-carboxamide [RHEA:20049]
  1-(5-phospho-beta-D-ribosyl)-ATP + H2O = 1-(5-phospho-beta-D-ribosyl)-5'-AMP + diphosphate + H(+) [RHEA:22828]
Step 4 of 9: 1-(5-phosphoribosyl)-5-[(5-phosphoribosylamino)methylideneamino]imidazole-4-carboxamide isomerase (EC 5.3.1.16). Genes: hisA (Desca_1741, F6B7V2)
  1-(5-phospho-beta-D-ribosyl)-5-[(5-phospho-beta-D-ribosylamino)methylideneamino]imidazole-4-carboxamide = 5-[(5-phospho-1-deoxy-D-ribulos-1-ylimino)methylamino]-1-(5-phospho-beta-D-ribosyl)imidazole-4-carboxamide [RHEA:15469]
Step 5 of 9: imidazole glycerol-phosphate synthase (EC 4.3.2.10). Genes: hisF (Desca_1740, F6B7V1)
  5-[(5-phospho-1-deoxy-D-ribulos-1-ylimino)methylamino]-1-(5-phospho-beta-D-ribosyl)imidazole-4-carboxamide + L-glutamine = D-erythro-1-(imidazol-4-yl)glycerol 3-phosphate + 5-amino-1-(5-phospho-beta-D-ribosyl)imidazole-4-carboxamide + L-glutamate + H(+) [RHEA:24793]
Step 5 of 9: imidazole glycerol-phosphate synthase (EC 4.3.2.10); glutaminase (EC 3.5.1.2). Genes: hisH (Desca_1742, F6B7V3)
  5-[(5-phospho-1-deoxy-D-ribulos-1-ylimino)methylamino]-1-(5-phospho-beta-D-ribosyl)imidazole-4-carboxamide + L-glutamine = D-erythro-1-(imidazol-4-yl)glycerol 3-phosphate + 5-amino-1-(5-phospho-beta-D-ribosyl)imidazole-4-carboxamide + L-glutamate + H(+) [RHEA:24793]
  L-glutamine + H2O = L-glutamate + NH4(+) [RHEA:15889]
Step 6 of 9: imidazoleglycerol-phosphate dehydratase (EC 4.2.1.19). Genes: hisB (Desca_1743, F6B7V4)
  D-erythro-1-(imidazol-4-yl)glycerol 3-phosphate = 3-(imidazol-4-yl)-2-oxopropyl phosphate + H2O [RHEA:11040]
Step 7 of 9: histidinol-phosphate transaminase (EC 2.6.1.9). Genes: hisC (Desca_1746, F6B7V6)
  L-histidinol phosphate + 2-oxoglutarate = 3-(imidazol-4-yl)-2-oxopropyl phosphate + L-glutamate [RHEA:23744]
Step 8 of 9: histidinol-phosphatase (EC 3.1.3.15). Genes: Desca_2352 (F6B3M8), Desca_1195 (F6B401)
  L-histidinol phosphate + H2O = L-histidinol + phosphate [RHEA:14465]
Step 9 of 9: histidinol dehydrogenase (EC 1.1.1.23). Genes: hisD (Desca_1747, F6B7V7)
  L-histidinol + 2 NAD(+) + H2O = L-histidine + 2 NADH + 3 H(+) [RHEA:20641]

Not placed at a step:
Other members. Genes: hisZ (Desca_1750, F6B7W0)

Pathway: L-histidine biosynthesis (amino-acid biosynthesis) in Desulfotomaculum nigrificans CO-1-SRB.
